Lipopolysaccharide biosynthesis in Chryseobacterium piscium

Class: Bacterial outer membrane biogenesis. Proteins placed by automatic annotation (unreviewed entries).

Member: 3-deoxy-8-phosphooctulonate synthase (EC 2.5.1.55). Genes: kdsA (DRF62_19780, A0A3D9B4M8)
  D-arabinose 5-phosphate + phosphoenolpyruvate + H2O = 3-deoxy-alpha-D-manno-2-octulosonate-8-phosphate + phosphate [RHEA:14053]
